Organism: Phaetusa simplex. Proteins placed by automatic annotation (unreviewed entries).

Member: alpha-1,3-mannosyl-glycoprotein 2-beta-N-acetylglucosaminyltransferase (EC 2.4.1.101). Genes: Mgat1 (PHASIM_R14466, A0A7L4BMR3)
  N(4)-(alpha-D-Man-(1->3)-[alpha-D-Man-(1->3)-[alpha-D-Man-(1->6)]-alpha-D-Man-(1->6)]-beta-D-Man-(1->4)-beta-D-GlcNAc-(1->4)-beta-D-GlcNAc)-L-asparaginyl-[protein] (N-glucan mannose isomer 5A1,2) + UDP-N-acetyl-alpha-D-glucosamine = N(4)-{beta-D-GlcNAc-(1->2)-alpha-D-Man-(1->3)-[alpha-D-Man-(1->3)-[alpha-D-Man-(1->6)]-alpha-D-Man-(1->6)]-beta-D-Man-(1->4)-beta-D-GlcNAc-(1->4)-beta-D-GlcNAc}-L-asparaginyl-[protein] + UDP + H(+) [RHEA:11456]
Member: glycoprotein 6-alpha-L-fucosyltransferase (EC 2.4.1.68). Genes: Fut8 (PHASIM_R04294, A0A7L4ALY0)
  N(4)-{beta-D-GlcNAc-(1->2)-alpha-D-Man-(1->3)-[beta-D-GlcNAc-(1->2)-alpha-D-Man-(1->6)]-beta-D-Man-(1->4)-beta-D-GlcNAc-(1->4)-beta-D-GlcNAc}-L-asparaginyl-[protein] + GDP-beta-L-fucose = an N(4)-{beta-D-GlcNAc-(1->2)-alpha-D-Man-(1->3)-[beta-D-GlcNAc-(1->2)-alpha-D-Man-(1->6)]-beta-D-Man-(1->4)-beta-D-GlcNAc-(1->4)-[alpha-L-Fuc-(1->6)]-beta-D-GlcNAc}-L-asparaginyl-[protein] + GDP + H(+) [RHEA:12985]
Member: UDP-N-acetylglucosamine--dolichyl-phosphate N-acetylglucosaminephosphotransferase (EC 2.7.8.15). Genes: Dpagt1 (PHASIM_R10332, A0A7L4BDQ2)
  a di-trans,poly-cis-dolichyl phosphate + UDP-N-acetyl-alpha-D-glucosamine = an N-acetyl-alpha-D-glucosaminyl-diphospho-di-trans,poly-cis-dolichol + UMP [RHEA:13289]
Member: dolichyldiphosphatase (EC 3.6.1.43). Genes: Dolpp1 (PHASIM_R05885, A0A7L4B265)
  a di-trans,poly-cis-dolichyl diphosphate + H2O = a di-trans,poly-cis-dolichyl phosphate + phosphate + H(+) [RHEA:14385]
Member: xylosylprotein 4-beta-galactosyltransferase (EC 2.4.1.133). Genes: B4galt7 (PHASIM_R06254, A0A7L4BDH5)
  3-O-(beta-D-xylosyl)-L-seryl-[protein] + UDP-alpha-D-galactose = 3-O-(beta-D-galactosyl-(1->4)-beta-D-xylosyl)-L-seryl-[protein] + UDP + H(+) [RHEA:15297]
Member: N-acetylgalactosaminide beta-1,3-galactosyltransferase (EC 2.4.1.122). Genes: C1galt1 (PHASIM_R05301, A0A7L4AW85)
  an N-acetyl-alpha-D-galactosaminyl derivative + UDP-alpha-D-galactose = a beta-D-galactosyl-(1->3)-N-acetyl-alpha-D-galactosaminyl derivative + UDP + H(+) [RHEA:15621]
Member: alpha-1,6-mannosyl-glycoprotein 6-beta-N-acetylglucosaminyltransferase (EC 2.4.1.155). Genes: Mgat5_1 (PHASIM_R03999, A0A7L4BF93), Mgat5b (PHASIM_R05535, A0A7L4BFQ7)
  N(4)-{beta-D-GlcNAc-(1->2)-[beta-D-GlcNAc-(1->4)]-alpha-D-Man-(1->3)-[beta-D-GlcNAc-(1->2)-alpha-D-Man-(1->6)]-beta-D-Man-(1->4)-beta-D-GlcNAc-(1->4)-beta-D-GlcNAc}-L-asparaginyl-[protein] + UDP-N-acetyl-alpha-D-glucosamine = N(4)-{beta-D-GlcNAc-(1->2)-[beta-D-GlcNAc-(1->4)]-alpha-D-Man-(1->3)-[beta-D-GlcNAc-(1->2)-[beta-D-GlcNAc-(1->6)]-alpha-D-Man-(1->6)]-beta-D-Man-(1->4)-beta-D-GlcNAc-(1->4)-beta-D-GlcNAc}-L-asparaginyl-[protein] + UDP + H(+) [RHEA:16921]
Member: dolichyl-phosphate-mannose--protein mannosyltransferase (EC 2.4.1.109). Genes: Pomt1 (PHASIM_R02897, A0A7L4ASR0)
  a di-trans,poly-cis-dolichyl beta-D-mannosyl phosphate + L-seryl-[protein] = 3-O-(alpha-D-mannosyl)-L-seryl-[protein] + a di-trans,poly-cis-dolichyl phosphate + H(+) [RHEA:17377]
  a di-trans,poly-cis-dolichyl beta-D-mannosyl phosphate + L-threonyl-[protein] = 3-O-(alpha-D-mannosyl)-L-threonyl-[protein] + a di-trans,poly-cis-dolichyl phosphate + H(+) [RHEA:53396]
Member: N-acetyllactosamine synthase (EC 2.4.1.90). Genes: B4galt4 (PHASIM_R09401, A0A7L4AZR4), B4galt2 (PHASIM_R05002, A0A7L4BAZ4)
  N-acetyl-D-glucosamine + UDP-alpha-D-galactose = beta-D-galactosyl-(1->4)-N-acetyl-D-glucosamine + UDP + H(+) [RHEA:17745]
Member: dolichyl-phosphate beta-D-mannosyltransferase (EC 2.4.1.83). Genes: Dpm1 (PHASIM_R05763, A0A7L4AMD3)
  a di-trans,poly-cis-dolichyl phosphate + GDP-alpha-D-mannose = a di-trans,poly-cis-dolichyl beta-D-mannosyl phosphate + GDP [RHEA:21184]
Member: dolichyl-diphosphooligosaccharide--protein glycotransferase (EC 2.4.99.18). Genes: Stt3b (PHASIM_R03451, A0A7L4B620), Stt3a (PHASIM_R13943, A0A7L4BNL1)
  a di-trans,poly-cis-dolichyl diphosphooligosaccharide + L-asparaginyl-[protein] = N(4)-(oligosaccharide-(1->4)-N-acetyl-beta-D-glucosaminyl-(1->4)-N-acetyl-beta-D-glucosaminyl)-L-asparaginyl-[protein] + a di-trans,poly-cis-dolichyl diphosphate + H(+) [RHEA:22980]
Member: galactosylgalactosylxylosylprotein 3-beta-glucuronosyltransferase (EC 2.4.1.135). Genes: B3gat1_0 (PHASIM_R04688, A0A7L4AW30), B3gat1_1 (PHASIM_R04838, A0A7L4AYA8), B3gat2 (PHASIM_R06779, A0A7L4B5R1)
  3-O-(beta-D-galactosyl-(1->3)-beta-D-galactosyl-(1->4)-beta-D-xylosyl)-L-seryl-[protein] + UDP-alpha-D-glucuronate = 3-O-(beta-D-GlcA-(1->3)-beta-D-Gal-(1->3)-beta-D-Gal-(1->4)-beta-D-Xyl)-L-seryl-[protein] + UDP + H(+) [RHEA:24168]
Member: GDP-Man:Man1GlcNAc2-PP-dolichol alpha-1,3-mannosyltransferase (EC 2.4.1.132); GDP-Man:Man2GlcNAc2-PP-dolichol alpha-1,6-mannosyltransferase (EC 2.4.1.257). Genes: Alg2 (PHASIM_R09803, A0A7L4B2Y9)
  a beta-D-Man-(1->4)-beta-D-GlcNAc-(1->4)-alpha-D-GlcNAc-diphospho-di-trans,poly-cis-dolichol + GDP-alpha-D-mannose = an alpha-D-Man-(1->3)-beta-D-Man-(1->4)-beta-D-GlcNAc-(1->4)-alpha-D-GlcNAc-diphospho-di-trans,poly-cis-dolichol + GDP + H(+) [RHEA:29515]
  an alpha-D-Man-(1->3)-beta-D-Man-(1->4)-beta-D-GlcNAc-(1->4)-alpha-D-GlcNAc-diphospho-di-trans,poly-cis-dolichol + GDP-alpha-D-mannose = an alpha-D-Man-(1->3)-[alpha-D-Man-(1->6)]-beta-D-Man-(1->4)-beta-D-GlcNAc-(1->4)-alpha-D-GlcNAc-diphospho-di-trans,poly-cis-dolichol + GDP + H(+) [RHEA:29519]
  an alpha-D-Man-(1->6)-beta-D-Man-(1->4)-beta-D-GlcNAc-(1->4)-alpha-D-GlcNAc-diphospho-di-trans,poly-cis-dolichol + GDP-alpha-D-mannose = an alpha-D-Man-(1->3)-[alpha-D-Man-(1->6)]-beta-D-Man-(1->4)-beta-D-GlcNAc-(1->4)-alpha-D-GlcNAc-diphospho-di-trans,poly-cis-dolichol + GDP + H(+) [RHEA:79027]
  a beta-D-Man-(1->4)-beta-D-GlcNAc-(1->4)-alpha-D-GlcNAc-diphospho-di-trans,poly-cis-dolichol + GDP-alpha-D-mannose = an alpha-D-Man-(1->6)-beta-D-Man-(1->4)-beta-D-GlcNAc-(1->4)-alpha-D-GlcNAc-diphospho-di-trans,poly-cis-dolichol + GDP + H(+) [RHEA:79023]
Member: GDP-Man:Man3GlcNAc2-PP-dolichol alpha-1,2-mannosyltransferase (EC 2.4.1.131). Genes: Alg11 (PHASIM_R02824, A0A7L4BJM7)
  an alpha-D-Man-(1->3)-[alpha-D-Man-(1->6)]-beta-D-Man-(1->4)-beta-D-GlcNAc-(1->4)-alpha-D-GlcNAc-diphospho-di-trans,poly-cis-dolichol + 2 GDP-alpha-D-mannose = an alpha-D-Man-(1->2)-alpha-D-Man-(1->2)-alpha-D-Man-(1->3)-[alpha-D-Man-(1->6)]-beta-D-Man-(1->4)-beta-D-GlcNAc-(1->4)-alpha-D-GlcNAc-diphospho-di-trans,poly-cis-dolichol + 2 GDP + 2 H(+) [RHEA:29523]
Member: dolichyl-P-Man:Man5GlcNAc2-PP-dolichol alpha-1,3-mannosyltransferase (EC 2.4.1.258). Genes: Alg3 (PHASIM_R12432, A0A7L4BD53)
  an alpha-D-Man-(1->2)-alpha-D-Man-(1->2)-alpha-D-Man-(1->3)-[alpha-D-Man-(1->6)]-beta-D-Man-(1->4)-beta-D-GlcNAc-(1->4)-alpha-D-GlcNAc-diphospho-di-trans,poly-cis-dolichol + a di-trans,poly-cis-dolichyl beta-D-mannosyl phosphate = an alpha-D-Man-(1->2)-alpha-D-Man-(1->2)-alpha-D-Man-(1->3)-[alpha-D-Man-(1->3)-alpha-D-Man-(1->6)]-beta-D-Man-(1->4)-beta-D-GlcNAc-(1->4)-alpha-D-GlcNAc-diphospho-di-trans,poly-cis-dolichol + a di-trans,poly-cis-dolichyl phosphate + H(+) [RHEA:29527]
Member: dolichyl-P-Man:Man7GlcNAc2-PP-dolichol alpha-1,6-mannosyltransferase (EC 2.4.1.260). Genes: Alg12 (PHASIM_R12887, A0A7L4B153)
  an alpha-D-Man-(1->2)-alpha-D-Man-(1->2)-alpha-D-Man-(1->3)-[alpha-D-Man-(1->2)-alpha-D-Man-(1->3)-alpha-D-Man-(1->6)]-beta-D-Man-(1->4)-beta-D-GlcNAc-(1->4)-alpha-D-GlcNAc-diphospho-di-trans,poly-cis-dolichol + a di-trans,poly-cis-dolichyl beta-D-mannosyl phosphate = an alpha-D-Man-(1->2)-alpha-D-Man-(1->2)-alpha-D-Man-(1->3)-[alpha-D-Man-(1->2)-alpha-D-Man-(1->3)-[alpha-D-Man-(1->6)]-alpha-D-Man-(1->6)]-beta-D-Man-(1->4)-beta-D-GlcNAc-(1->4)-alpha-D-GlcNAc-diphospho-di-trans,poly-cis-dolichol + a di-trans,poly-cis-dolichyl phosphate + H(+) [RHEA:29535]
Member: dolichyl-P-Glc:Man9GlcNAc2-PP-dolichol alpha-1,3-glucosyltransferase (EC 2.4.1.267). Genes: Alg6 (PHASIM_R03524, A0A7L4B825)
  an alpha-D-Man-(1->2)-alpha-D-Man-(1->2)-alpha-D-Man-(1->3)-[alpha-D-Man-(1->2)-alpha-D-Man-(1->3)-[alpha-D-Man-(1->2)-alpha-D-Man-(1->6)]-alpha-D-Man-(1->6)]-beta-D-Man-(1->4)-beta-D-GlcNAc-(1->4)-alpha-D-GlcNAc-diphospho-di-trans,poly-cis-dolichol + a di-trans,poly-cis-dolichyl beta-D-glucosyl phosphate = an alpha-D-Glc-(1->3)-alpha-D-Man-(1->2)-alpha-D-Man-(1->2)-alpha-D-Man-(1->3)-[alpha-D-Man-(1->2)-alpha-D-Man-(1->3)-[alpha-D-Man-(1->2)-alpha-D-Man-(1->6)]-alpha-D-Man-(1->6)]-beta-D-Man-(1->4)-beta-D-GlcNAc-(1->4)-alpha-D-GlcNAc-diphospho-di-trans,poly-cis-dolichol + a di-trans,poly-cis-dolichyl phosphate + H(+) [RHEA:30635]
Member: glucosylceramide beta-1,4-galactosyltransferase (EC 2.4.1.274). Genes: B4galt5 (PHASIM_R05762, A0A7L4ANL5), B4galt6 (PHASIM_R07783, A0A7L4AS13)
  a beta-D-glucosyl-(1<->1')-N-acylsphing-4-enine + UDP-alpha-D-galactose = a beta-D-Gal-(1->4)-beta-D-Glc-(1<->1)-Cer(d18:1(4E)) + UDP + H(+) [RHEA:31495]
Member: protein O-mannose beta-1,4-N-acetylglucosaminyltransferase (EC 2.4.1.312). Genes: Pomgnt2 (PHASIM_R11029, A0A7L4B109)
  3-O-(alpha-D-mannosyl)-L-threonyl-[protein] + UDP-N-acetyl-alpha-D-glucosamine = 3-O-(N-acetyl-beta-D-glucosaminyl-(1->4)-alpha-D-mannosyl)-L-threonyl-[protein] + UDP + H(+) [RHEA:37663]
Member. Genes: B4gat1 (PHASIM_R09931, A0A7L4BPJ0)
  3-O-[beta-D-Xyl-(1->4)-Rib-ol-P-Rib-ol-P-3-beta-D-GalNAc-(1->3)-beta-D-GlcNAc-(1->4)-(O-6-P-alpha-D-Man)]-Thr-[protein] + UDP-alpha-D-glucuronate = 3-O-[beta-D-GlcA-(1->3)-beta-D-Xyl-(1->4)-Rib-ol-P-Rib-ol-P-3-beta-D-GalNAc-(1->3)-beta-D-GlcNAc-(1->4)-(O-6-P-alpha-D-Man)]-Thr-[protein] + UDP + H(+) [RHEA:46860]
Member: polypeptide N-acetylgalactosaminyltransferase (EC 2.4.1.41). Genes: Galnt16 (PHASIM_R01560, A0A7L4AN92), Galnt14 (PHASIM_R03183, A0A7L4ANH4), Galnt3 (PHASIM_R10086, A0A7L4ANY4), Galnt2 (PHASIM_R11717, A0A7L4APC7), Galnt11 (PHASIM_R00498, A0A7L4B1B0), Galntl6 (PHASIM_R14007, A0A7L4BDG4), Galnt6 (PHASIM_R05383, A0A7L4BJD5)
  L-threonyl-[protein] + UDP-N-acetyl-alpha-D-galactosamine = a 3-O-[N-acetyl-alpha-D-galactosaminyl]-L-threonyl-[protein] + UDP + H(+) [RHEA:52424]
  L-seryl-[protein] + UDP-N-acetyl-alpha-D-galactosamine = a 3-O-[N-acetyl-alpha-D-galactosaminyl]-L-seryl-[protein] + UDP + H(+) [RHEA:23956]
Member: ditrans,polycis-polyprenyl diphosphate synthase [(2E,6E)-farnesyl diphosphate specific] (EC 2.5.1.87). Genes: Nus1 (PHASIM_R02006, A0A7L4B2Q7)
  n isopentenyl diphosphate + (2E,6E)-farnesyl diphosphate = a di-trans,poly-cis-polyprenyl diphosphate + n diphosphate [RHEA:53008]
Member: D-ribitol-5-phosphate cytidylyltransferase (EC 2.7.7.40). Genes: Ispd (PHASIM_R12077, A0A7L4ANZ6)
  D-ribose 5-phosphate + CTP + H(+) = CDP-D-ribose + diphosphate [RHEA:53872]
  D-ribitol 5-phosphate + CTP + H(+) = CDP-L-ribitol + diphosphate [RHEA:12456]
  D-ribulose 5-phosphate + CTP + H(+) = CDP-D-ribulose + diphosphate [RHEA:53612]
Member. Genes: Pomgnt1 (PHASIM_R07255, A0A7L4ASW4)
  3-O-(alpha-D-mannosyl)-L-threonyl-[protein] + UDP-N-acetyl-alpha-D-glucosamine = 3-O-(N-acetyl-beta-D-glucosaminyl-(1->2)-alpha-D-mannosyl)-L-threonyl-[protein] + UDP + H(+) [RHEA:54128]
Member. Genes: Fut7 (PHASIM_R09414, A0A7L4B7Q7)
  an N-acetyl-alpha-neuraminyl-(2->3)-beta-D-galactosyl-(1->4)-N-acetyl-beta-D-glucosaminyl derivative + GDP-beta-L-fucose = an alpha-Neu5Ac-(2->3)-beta-D-Gal-(1->4)-[alpha-L-Fuc-(1->3)]-beta-D-GlcNAc derivative + GDP + H(+) [RHEA:56076]
Member: 4-galactosyl-N-acetylglucosaminide 3-alpha-L-fucosyltransferase (EC 2.4.1.152); 3-galactosyl-N-acetylglucosaminide 4-alpha-L-fucosyltransferase (EC 2.4.1.65). Genes: Fut3 (PHASIM_R02770, A0A7L4BI65)
  an N-acetyl-alpha-neuraminyl-(2->3)-beta-D-galactosyl-(1->4)-N-acetyl-beta-D-glucosaminyl derivative + GDP-beta-L-fucose = an alpha-Neu5Ac-(2->3)-beta-D-Gal-(1->4)-[alpha-L-Fuc-(1->3)]-beta-D-GlcNAc derivative + GDP + H(+) [RHEA:56076]
  a beta-D-galactosyl-(1->4)-N-acetyl-beta-D-glucosaminyl derivative + GDP-beta-L-fucose = a beta-D-galactosyl-(1->4)-[alpha-L-fucosyl-(1->3)]-N-acetyl-beta-D-glucosaminyl derivative + GDP + H(+) [RHEA:14257]
  an alpha-Neu5Ac-(2->3)-beta-D-Gal-(1->4)-beta-D-GlcNAc-(1->3)-beta-D-Gal-(1->4)-[alpha-L-Fuc-(1->3)]-beta-D-GlcNAc derivative + GDP-beta-L-fucose = an alpha-Neu5Ac-(2->3)-beta-D-Gal-(1->4)-[alpha-L-Fuc-(1->3)]-beta-D-GlcNAc-(1->3)-beta-D-Gal-(1->4)-[alpha-L-Fuc-(1->3)]-beta-D-GlcNAc derivative + GDP + H(+) [RHEA:52864]
  beta-D-galactosyl-(1->4)-N-acetyl-D-glucosamine + GDP-beta-L-fucose = beta-D-galactosyl-(1->4)-[alpha-L-fucosyl-(1->3)]-N-acetyl-D-glucosamine + GDP + H(+) [RHEA:62824]
  a beta-D-galactosyl-(1->3)-N-acetyl-beta-D-glucosaminyl derivative + GDP-beta-L-fucose = a beta-D-galactosyl-(1->3)-[alpha-L-fucosyl-(1->4)]-N-acetyl-beta-D-glucosaminyl derivative + GDP + H(+) [RHEA:23628]
  an alpha-Neu5Ac-(2->3)-beta-D-Gal-(1->3)-D-GlcNAc derivative + GDP-beta-L-fucose = an alpha-Neu5Ac-(2->3)-beta-D-Gal-(1->3)-[alpha-L-Fuc-(1->4)]-beta-D-GlcNAc derivative + GDP + H(+) [RHEA:62904]
Member: 4-galactosyl-N-acetylglucosaminide 3-alpha-L-fucosyltransferase (EC 2.4.1.152). Genes: Fut9 (PHASIM_R14229, A0A7L4AYC9)
  an N-acetyl-alpha-neuraminyl-(2->3)-beta-D-galactosyl-(1->4)-N-acetyl-beta-D-glucosaminyl derivative + GDP-beta-L-fucose = an alpha-Neu5Ac-(2->3)-beta-D-Gal-(1->4)-[alpha-L-Fuc-(1->3)]-beta-D-GlcNAc derivative + GDP + H(+) [RHEA:56076]
  a beta-D-galactosyl-(1->4)-N-acetyl-beta-D-glucosaminyl derivative + GDP-beta-L-fucose = a beta-D-galactosyl-(1->4)-[alpha-L-fucosyl-(1->3)]-N-acetyl-beta-D-glucosaminyl derivative + GDP + H(+) [RHEA:14257]
  an alpha-Neu5Ac-(2->3)-beta-D-Gal-(1->4)-beta-D-GlcNAc-(1->3)-beta-D-Gal-(1->4)-beta-D-GlcNAc derivative + GDP-beta-L-fucose = an alpha-Neu5Ac-(2->3)-beta-D-Gal-(1->4)-beta-D-GlcNAc-(1->3)-beta-D-Gal-(1->4)-[alpha-L-Fuc-(1->3)]-beta-D-GlcNAc derivative + GDP + H(+) [RHEA:68044]
  a neolactoside nLc4Cer + GDP-beta-L-fucose = a neolactoside III(3)-alpha-Fuc-nLc4Cer + GDP + H(+) [RHEA:48376]
  alpha-D-galactosyl-(1->3)-beta-D-galactosyl-(1->4)-N-acetyl-beta-D-glucosaminyl-(1->3)-beta-D-galactosyl-(1->4)-beta-D-glucosyl-(1<->1')-ceramide + GDP-beta-L-fucose = a neolactoside IV(3)-alpha-Gal,III(3)-alpha-Fuc-nLc4Cer + GDP + H(+) [RHEA:48380]
  beta-D-Gal-(1->4)-beta-D-GlcNAc-(1->3)-beta-D-Gal-(1->4)-D-Glc + GDP-beta-L-fucose = beta-D-Gal-(1->4)-[alpha-L-Fuc-(1->3)]-beta-D-GlcNAc-(1->3)-beta-D-Gal-(1->4)-D-Glc + GDP + H(+) [RHEA:77187]
  alpha-N-glycoloylneuraminosyl-(2->3)-beta-D-galactosyl-(1->4)-N-acetyl-beta-D-glucosaminyl-(1->3)-beta-D-galactosyl-(1->4)-N-acetyl-beta-D-glucosaminyl-(1->3)-beta-D-galactosyl-(1->4)-beta-D-glucosyl-(1<->1')-ceramide + GDP-beta-L-fucose = alpha-N-glycoloylneuraminosyl-(2->3)-beta-D-galactosyl-(1->4)-N-acetyl-beta-D-glucosaminyl-(1->3)-beta-D-galactosyl-(1->4)-[alpha-L-fucosyl-(1->3)]-N-acetyl-beta-D-glucosaminyl-(1->3)-beta-D-galactosyl-(1->4)-beta-D-glucosyl-(1<->1')-ceramide + GDP + H(+) [RHEA:48388]
  an alpha-L-Fuc-(1->2)-beta-D-Gal-(1->4)-beta-D-GlcNAc derivative + GDP-beta-L-fucose = an alpha-L-Fuc-(1->2)-beta-D-Gal-(1->4)-[alpha-L-Fuc-(1->3)]-beta-D-GlcNAc derivative + GDP + H(+) [RHEA:77191]
Member. Genes: Uggt1 (PHASIM_R08282, A0A7L4BJ59)
  N(4)-(alpha-D-Man-(1->2)-alpha-D-Man-(1->2)-alpha-D-Man-(1->3)-[alpha-D-Man-(1->2)-alpha-D-Man-(1->3)-[alpha-D-Man-(1->2)-alpha-D-Man-(1->6)]-alpha-D-Man-(1->6)]-beta-D-Man-(1->4)-beta-D-GlcNAc-(1->4)-beta-D-GlcNAc)-L-asparaginyl-[protein] (N-glucan mannose isomer 9A1,2,3B1,2,3) + UDP-alpha-D-glucose = N(4)-(alpha-D-Glc-(1->3)-alpha-D-Man-(1->2)-alpha-D-Man-(1->2)-alpha-D-Man-(1->3)-[alpha-D-Man-(1->2)-alpha-D-Man-(1->3)-[alpha-D-Man-(1->2)-alpha-D-Man-(1->6)]-alpha-D-Man-(1->6)]-beta-D-Man-(1->4)-beta-D-GlcNAc-(1->4)-beta-D-GlcNAc)-L-asparaginyl-[protein] + UDP + H(+) [RHEA:61304]
Member: peptide-O-fucosyltransferase (EC 2.4.1.221). Genes: Pofut1 (PHASIM_R10305, A0A7L4BF47)
  L-seryl-[protein] + GDP-beta-L-fucose = 3-O-(alpha-L-fucosyl)-L-seryl-[protein] + GDP + H(+) [RHEA:63644]
  L-threonyl-[protein] + GDP-beta-L-fucose = 3-O-(alpha-L-fucosyl)-L-threonyl-[protein] + GDP + H(+) [RHEA:70491]
Member: polyprenal reductase (EC 1.3.1.94); 3-oxo-5alpha-steroid 4-dehydrogenase (NADP(+)) (EC 1.3.1.22). Genes: Srd5a3 (PHASIM_R13480, A0A7L4B3B0)
  a di-trans,poly-cis-dolichal + NADP(+) = a di-trans,poly-cis-polyprenal + NADPH + H(+) [RHEA:80727]
  17beta-hydroxy-5alpha-androstan-3-one + NADP(+) = testosterone + NADPH + H(+) [RHEA:50820]
  androst-4-ene-3,17-dione + NADPH + H(+) = 5alpha-androstan-3,17-dione + NADP(+) [RHEA:50816]
  a 3-oxo-5alpha-steroid + NADP(+) = a 3-oxo-Delta(4)-steroid + NADPH + H(+) [RHEA:54384]
Other members. Genes: Ostc (PHASIM_R11795, A0A7L4ANB6), Pomt2 (PHASIM_R11481, A0A7L4APF1), Galnt17 (PHASIM_R13887, A0A7L4ARN3), B4galt3 (PHASIM_R04837, A0A7L4AYG6), Galnt9 (PHASIM_R14037, A0A7L4B1G0), Ext1 (PHASIM_R05716, A0A7L4B4F4), Ext1c (PHASIM_R01750, A0A7L4B849), Dpm2 (PHASIM_R03536, A0A7L4B8S2), Galnt13 (PHASIM_R11063, A0A7L4B8W1), Alg8 (PHASIM_R13443, A0A7L4B976), Galnt4 (PHASIM_R14209, A0A7L4B9I6), Alg9 (PHASIM_R02433, A0A7L4BC62), Galnt1 (PHASIM_R05344, A0A7L4BCF6), Tmtc4 (PHASIM_R14054, A0A7L4BDV1), Tusc3 (PHASIM_R05538, A0A7L4BE87), Ogt (PHASIM_R10615, A0A7L4BGF7), Ddost (PHASIM_R06400, A0A7L4BII4), Rpn2 (PHASIM_R03365, A0A7L4BIQ0), Dad1 (PHASIM_R06469, A0A7L4BIU1), Rpn1 (PHASIM_R08490, A0A7L4BJI2)

Pathway: protein glycosylation (protein modification) in Phaetusa simplex.
